Organism: Rattus norvegicus (translated from human by orthology)

Regulation collected from pathway and interaction resources:
1. Prkaca activates [this gene product] [PhosphoSite, SIGNOR; PMID 31160797]
2. A0A0G2JSI8 regulates transcription of [this gene product] [HTRIdb; PMID 20610535]
3. Phosphorylation at Ser3 by Prkaca [PhosphoSite]

Target: Trim71
Identifier: D3ZVM4
Protein name: E3 ubiquitin-protein ligase TRIM71